Malonyl-CoA biosynthesis in Methylophaga thiooxydans DMS010

Class: Lipid metabolism. Proteins placed by automatic annotation (unreviewed entries).

Sub-pathway: malonyl-CoA from acetyl-CoA
Step 1 of 1: biotin carboxylase (EC 6.3.4.14). Genes: accC_2 (MDMS009_715, C0N368), accC_1 (MDMS009_1506, C0N5Y3)
  N(6)-biotinyl-L-lysyl-[protein] + hydrogencarbonate + ATP = N(6)-carboxybiotinyl-L-lysyl-[protein] + ADP + phosphate + H(+) [RHEA:13501]
Step 1 of 1: acetyl-CoA carboxytransferase (EC 2.1.3.15). Genes: accA (MDMS009_1720, C0N7S2), accD (MDMS009_2392, C0N870)
  N(6)-carboxybiotinyl-L-lysyl-[protein] + acetyl-CoA = N(6)-biotinyl-L-lysyl-[protein] + malonyl-CoA [RHEA:54728]
